Organism: Flavobacterium rivuli WB 3.3-2 = DSM 21788. Proteins placed by automatic annotation (unreviewed entries).

Member: UDP-glucose--hexose-1-phosphate uridylyltransferase (EC 2.7.7.12). Genes: Q765_02380 (A0A0A2M907)
  alpha-D-galactose 1-phosphate + UDP-alpha-D-glucose = alpha-D-glucose 1-phosphate + UDP-alpha-D-galactose [RHEA:13989]
Member: UDP-glucose 4-epimerase (EC 5.1.3.2). Genes: Q765_02665 (A0A0A2M8M1), Q765_07225 (A0A0A2MGL1)
  UDP-alpha-D-glucose = UDP-alpha-D-galactose [RHEA:22168]

Pathway: galactose metabolism (carbohydrate metabolism) in Flavobacterium rivuli WB 3.3-2 = DSM 21788.
